One subsystem of AGORA2 Parabacteroides distasonis ERR1022415, a genome-scale metabolic model of Parabacteroides distasonis ERR1022415, version 2.01: 4 reactions and 6 genes.
Reactions are grouped by the subsystem they have in other AGORA2 strains.

1. Oxaloacetate Decarboxylase, EC 1.1.1.38, 1.1.1.40, 4.1.1.-, 4.1.1.3
   proton + Oxaloacetate => Carbon dioxide + Pyruvate  (cytoplasm)
   Genes: ERR1022415.contigs.RAST.CDS.4724 or ERR1022415.contigs.RAST.CDS.2378 or ERR1022415.contigs.RAST.CDS.4725 or ERR1022415.contigs.RAST.CDS.4726

2. ATP:(R)-Glycerate 3-Phosphotransferase Ec:2.7.1.31
   ATP + D-glycerate => 3-Phospho-D-glycerate + ADP + proton  (cytoplasm)
   Genes: ERR1022415.contigs.RAST.CDS.2939

3. Isocitrate:NADP+ Oxidoreductase (Decarboxylating) Ec:1.1.1.42
   Isocitrate + Nicotinamide adenine dinucleotide phosphate <=> oxalatosuccinate(3-) + proton + Nicotinamide adenine dinucleotide phosphate - reduced  (cytoplasm)
   Genes: ERR1022415.contigs.RAST.CDS.735

4. Oxalosuccinate:NADP+ Oxidoreductase (Decarboxylating) Ec:1.1.1.42
   oxalatosuccinate(3-) + proton => 2-Oxoglutarate + Carbon dioxide  (cytoplasm)
   Genes: ERR1022415.contigs.RAST.CDS.735

Subsystem: Unassigned